Butanoate metabolism in Parapedobacter composti DSM 22900
Subsystem of EMBL GEMs Parapedobacter composti DSM 22900, a genome-scale metabolic model of Parapedobacter composti DSM 22900. It holds 3 reactions and 3 genes.
The model file names no subsystems; reactions are grouped by the subsystem or pathway that their identifiers have in BiGG, VMH, KEGG or MetaCyc, so a group may be only a fragment of its pathway.

- Nicotinamide adenine dinucleotide + R Acetoin → H+ + Nicotinamide adenine dinucleotide - reduced + Diacetyl in the cytosol. Acetoin dehydrogenase (EC 1.1.1.303), encoded by WP_090973990.1.
- Nicotinamide adenine dinucleotide phosphate + R Acetoin → H+ + Nicotinamide adenine dinucleotide phosphate - reduced + Diacetyl in the cytosol. Acetoin dehydrogenase, encoded by WP_090973990.1.
- CO2 + H2O ⇌ H+ + Bicarbonate in the cytosol. HCO3 equilibration reaction (EC 4.2.1.1), encoded by WP_090971104.1 or WP_090971106.1 (can also be spontaneous).